Tyro3
Organism: Mus musculus (translated from human by orthology)
Evidence: text mining, prediction, high-throughput screens or automatic expansion of pathway diagrams; not curated as such by hand
Identifier: P55144
Protein name: Tyrosine-protein kinase receptor TYRO3

Text-mined or predicted regulation:
Dnmt3b (DNA (cytosine-5)-methyltransferase 3B) induces transcription of Tyro3 [ExTRI; PMID 20375073]
Transcription factors without a cited paper, each regulates transcription of Tyro3: Cebpa [ARACNe-GTEx, PAZAR, DoRothEA confidence D]; Ctcf, E2f1, Foxp1, Mitf, Stat1, Tfap2c [PAZAR, DoRothEA confidence D]; Hnf4a [JASPAR, PAZAR, DoRothEA confidence C]; Klf13 [JASPAR, ReMap, DoRothEA confidence C]; Klf9, Nfe2l2, Tead2, Zbtb7a [ReMap, DoRothEA confidence D]; Znf263 [HOCOMOCO, PAZAR, DoRothEA confidence C]